chorismate biosynthesis from 3-dehydroquinate

Organism: Thellungiella parvula
Source: TparvulaCyc enzyme list, placed on PMN pathways by enzyme name (computationally predicted pathway/genome database)

Reactions in order:
1. 3-dehydroquinate => H2O + 3-dehydroshikimate (EC 4.2.1.10; 3-DEHYDROQUINATE-DEHYDRATASE-RXN)
   enzyme: 3-dehydroquinate dehydratase, encoded by TP3G05260
2. H+ + 3-dehydroshikimate + NADPH => shikimate + NADP+ (EC 1.1.1.25; SHIKIMATE-5-DEHYDROGENASE-RXN)
   enzyme: shikimate dehydrogenase, encoded by TP3G05260
3. shikimate + ATP => H+ + shikimate 3-phosphate + ADP (EC 2.7.1.71; SHIKIMATE-KINASE-RXN)
   enzyme: shikimate kinase, encoded by TP4G01020, TP7G36340
4. shikimate 3-phosphate + phosphoenolpyruvate => 5-enolpyruvoyl-shikimate 3-phosphate + phosphate (EC 2.5.1.19; 2.5.1.19-RXN)
   enzyme: 3-phosphoshikimate 1-carboxyvinyltransferase, encoded by TP4G27320, TP5G02490
5. 5-enolpyruvoyl-shikimate 3-phosphate => phosphate + chorismate (EC 4.2.3.5; CHORISMATE-SYNTHASE-RXN)
   enzyme: chorismate synthase, encoded by TP1G35740

Genes (6): TP3G05260, TP4G01020, TP7G36340, TP4G27320, TP5G02490, TP1G35740

Identifier: PWY-6163
Pathway class: Chorismate Biosynthesis
Part of: chorismate biosynthesis I
Linked pathways: 3-dehydroquinate -> 3-dehydroquinate biosynthesis I
Evidence in the reference record: experimental

Summary (from the reference record of this pathway):
Background In this pathway chorismate is synthesized from 3-dehydroquinate. The pathway is found in prokaryotes (both bacteria and archaea) and several eukaryotes, including ascomycete fungi, apicomplexans, plants and algae [PMID 16963634]. However, it's starting point, 3-dehydroquinate, can be synthesized in different routes. In most microorganisms it is synthesized from D-erythrose 4-phosphate (see 3-dehydroquinate biosynthesis I), but the methanogens of the Euryarchaeota phylum utilize an alternative route [PMID 15182204] (see 3-dehydroquinate biosynthesis II (archaea)). Chorismate is an intermediate in the synthesis of the three aromatic amino acids: L-phenylalanine, L-tyrosine and L-tryptophan. These amino acids serve as substrates in other pathways for secondary metabolites such as alkaloids, flavonoids, lignin, coumarin, indole derivatives and other phenolic compounds [PMID 22296303]. Shikimate is an important intermediate in the chorismate biosynthetic pathway. It was first isolated from Japanese star anise. Shikimate is used for the production of some antiviral drugs used to halt the spread of the flu virus, but as a biosynthetic intermediate, it is usually not found in high concentrations in organisms. Shikimate can be easily harvested from the needles of several species of pine trees, and biosynthetic pathways in Escherichia coli have been enhanced to obtain sufficient amounts of the metabolite for commercial use. About this Pathway 3-deoxy-d-arabino-heptulosonate 7-phosphate synthase (DAHP synthase) catalyzes the condensation of phosphoenolpyruvate and D-erythrose 4-phosphate to form 3-deoxy-D-arabino-heptulosonate 7-phosphate (DAHP). It is a crucial enzyme that controls flux through the chorismate pathway in plants [PMID 22296303]. Three different isoforms of the enzyme encoded by aroF, aroG and aroH are expressed in Escherichia coli and these enzymes are subject to feedback inhibition by the aromatic amino acids produced [PMID 4884590]. 3-dehydroquinate synthase catalyzes the transformation of DAHP to 3-dehydroquinate (DHQ). While this reaction requires NAD as a cofactor, there is no net use of NAD as the reaction regenerates it. 3-dehydroquinate dehydratase hydrolyzes DHQ to 3-dehydroshikimate which is subsequently reduced to shikimate by shikimate dehydrogenase. Shikimate kinase catalyzes the fifth reaction in chorismate biosynthesis. The kinase forms a complex with the bifunctional DAHP synthase-chorismate mutase enzyme. The complex may serve as a regulatory unit [PMID 170268]. 5-enolpyruvoylshikimate-3-phosphate synthase catalyzes the penultimate step in chorismate biosynthesis. The synthase is activated by ammonium ions and exhibits allosteric behavior. Glyphosate (N-phosphonomethyl glycine) acts as a competitive inhibitor with respect to PEP and as a partial uncompetitive inhibitor with respect to shikimate 3-P [PMID 3111378, 7744055, 7589547]. Chorismate synthase acts in the shikimate pathway. It catalyses the conversion of 5-enolpyruvylshikimate 3-phosphate into chorismate, the key branch-point intermediate in aromatic biosynthesis.
